One subsystem of EMBL GEMs Microcystis aeruginosa NIES 843, a genome-scale metabolic model of Microcystis aeruginosa NIES 843: 33 reactions and 35 genes.
The model file names no subsystems; reactions are grouped by the subsystem or pathway that their identifiers have in BiGG, VMH, KEGG or MetaCyc, so a group may be only a fragment of its pathway.

- Calcium [cytosol] + H+ [periplasm] → H+ [cytosol] + Calcium [periplasm]. Calcium (Ca+2) transport out via proton antiport (periplasm), encoded by WP_012267708.1.
- H+ [cytosol] + 2 Chloride [periplasm] → 2 Chloride [cytosol] + H+ [periplasm]. Chloride transport out via proton antiport (2:1) (periplasm), encoded by WP_012266636.1.
- Reduced FMN + Isethionic acid + O2 → FMN + Glycolaldehyde + H+ + H2O + Sulfite in the cytosol. FMNH2-dependent monooxygenase (EC 1.14.14.5), encoded by WP_002798483.1.
- Reduced FMN + Methanesulfonate + O2 → Formaldehyde + FMN + H+ + H2O + Sulfite in the cytosol. FMNH2-dependent monooxygenase (methanesulfonate) (EC 1.14.14.5), encoded by WP_002798483.1.
- Ethanesulfonate + Reduced FMN + O2 → Acetaldehyde + FMN + H+ + H2O + Sulfite in the cytosol. FMNH2-dependent monooxygenase (ethanesulfonate), encoded by WP_002798483.1.
- Butanesulfonate + Reduced FMN + O2 → Butanal + FMN + H+ + H2O + Sulfite in the cytosol. FMNH2-dependent monooxygenase (butanesulfonate) (EC 1.14.14.5), encoded by WP_002798483.1.
- Reduced FMN + O2 + Sulfoacetate → FMN + Glyoxylate + H+ + H2O + Sulfite in the cytosol. FMNH2-dependent monooxygenase (sulfoacetate), encoded by WP_002798483.1.
- ATP [cytosol] + H2O [cytosol] + Fe2+ [periplasm] → ADP [cytosol] + Fe2+ [cytosol] + H+ [cytosol] + Phosphate [cytosol]. Iron (II) transport via ABC system (periplasm), encoded by WP_002797360.1 or WP_012266123.1.
- ATP [cytosol] + H2O [cytosol] + Fe3+ [periplasm] → ADP [cytosol] + Fe3+ [cytosol] + H+ [cytosol] + Phosphate [cytosol]. Iron (III) transport via ABC system (periplasm to cytoplasm) (EC 3.6.3.30), encoded by WP_002762070.1 and WP_012264687.1 and WP_012265494.1.
- ATP [cytosol] + H2O [cytosol] + Fe-enterobactin [periplasm] → ADP [cytosol] + Fe-enterobactin [cytosol] + H+ [cytosol] + Phosphate [cytosol]. Fe-enterobactin transport via ABC system (periplasm) (EC 3.6.3.34), no gene assigned.
- FADH2 + 2 Fe-enterobactin → 2 Enterochelin + FAD + 2 Fe2+ + 2 H+ in the cytosol. Fe-enterobactin reduction (Fe(III)-unloading), no gene assigned.
- Enterochelin [periplasm] + H+ [periplasm] → H+ [cytosol] + Enterochelin [extracellular space]. Enterochelin transport (secretion periplasm), no gene assigned.
- H+ [periplasm] + Potassium [periplasm] → H+ [cytosol] + Potassium [cytosol]. Potassium transport in via proton symport (periplasm), encoded by WP_002798690.1 or (WP_002798291.1 and WP_002798294.1 and WP_041803948.1).
- 2 H+ [cytosol] + Magnesium [periplasm] ⇌ Magnesium [cytosol] + 2 H+ [periplasm]. Magnesium (Mg+2) transport in/out via proton antiport (periplasm), no gene assigned.
- ATP [cytosol] + H2O [cytosol] + Magnesium [periplasm] → ADP [cytosol] + H+ [cytosol] + Magnesium [cytosol] + Phosphate [cytosol]. Magnesium (Mg+2) ABC transporter (ubtake, periplasm) (EC 3.6.3.2), encoded by WP_002762685.1 or WP_012264728.1.
- Nitrous oxide [periplasm] ⇌ Nitrous oxide [cytosol]. Nitrious oxide transport (diffusion), spontaneous (no gene).
- Sodium [cytosol] + H+ [periplasm] → H+ [cytosol] + Sodium [periplasm]. Sodium transport out via proton antiport (cytoplasm to periplasm), encoded by WP_012266449.1 or WP_012267848.1 or WP_012268248.1.
- Ammonium [periplasm] ⇌ Ammonium [cytosol]. Ammonia reversible transport (periplasm), spontaneous (no gene).
- O2 [periplasm] ⇌ O2 [cytosol]. O2 transport via diffusion (periplasm), spontaneous (no gene).
- ATP [cytosol] + H2O [cytosol] + Phosphate [periplasm] → ADP [cytosol] + H+ [cytosol] + 2 Phosphate [cytosol]. Phosphate transport via ABC system (uptake, periplasm) (EC 3.6.3.27), encoded by (WP_002760009.1 and WP_012265128.1 and WP_012265129.1 and WP_012265130.1) or (WP_002760009.1 and WP_012265128.1 and WP_012265129.1 and WP_012265137.1) or (WP_002797854.1 and WP_012265134.1 and WP_012265135.1 and WP_012265136.1).
- ATP [cytosol] + H2O [cytosol] + Salmochelin-S4-Fe-III [periplasm] → ADP [cytosol] + H+ [cytosol] + Phosphate [cytosol] + Salmochelin-S4-Fe-III [cytosol]. Salmochelin S4 Fe III transport via ABC system periplasm, no gene assigned.
- Reduced FMN + 2 Salmochelin-S4-Fe-III → 2 Fe2+ + FMN + 2 H+ + 2 Salmochelin-S4 in the cytosol. Salmochelin S4 Fe III reduction Fe III unloading, no gene assigned.
- H+ [periplasm] + Salmochelin-S4 [periplasm] → H+ [cytosol] + Salmochelin-S4 [extracellular space]. Salmochelin S4 transport secretion periplasm, no gene assigned.
- ATP [cytosol] + H2O [cytosol] + Sulfate [periplasm] → ADP [cytosol] + H+ [cytosol] + Phosphate [cytosol] + Sulfate [cytosol]. Sulfate transport via ABC system (periplasm) (EC 3.6.3.25), encoded by WP_002795968.1 and WP_002797969.1 and WP_002797971.1 and WP_012266114.1.
- ATP [cytosol] + Co2+ [cytosol] + H2O [cytosol] → ADP [cytosol] + H+ [cytosol] + Phosphate [cytosol] + Co2+ [periplasm]. Cobalt (Co+2) ABC transporter (periplasm), encoded by WP_012263905.1.
- Co2+ [periplasm] → Co2+ [cytosol]. Cobalt transport in via permease (no H+), no gene assigned.
- Co2+ [cytosol] + H+ [periplasm] → H+ [cytosol] + Co2+ [periplasm]. Cobalt (Co+2) transport out via proton antiport (periplasm), encoded by WP_041804396.1.
- Mn2+ [cytosol] + H+ [periplasm] → H+ [cytosol] + Mn2+ [periplasm]. Manganese (Mn+2) transport out via proton antiport (periplasm), encoded by WP_041804396.1.
- Mn2+ [periplasm] → Mn2+ [cytosol]. Manganese transport in via permease (no H+), no gene assigned.
- Nickel [cytosol] + H+ [periplasm] → H+ [cytosol] + Nickel [periplasm]. Nickle (Ni+2) transport out via proton antiport (periplasm), encoded by WP_041804396.1.
- Nickel [periplasm] → Nickel [cytosol]. Nickel (+2) transport in via permease (no H+), no gene assigned.
- Zinc [cytosol] + H+ [periplasm] → H+ [cytosol] + Zinc [periplasm]. Zinc (Zn+2) transport out via proton antiport (periplasm), encoded by WP_041804396.1.
- ATP [cytosol] + H2O [cytosol] + Zinc [periplasm] → ADP [cytosol] + H+ [cytosol] + Phosphate [cytosol] + Zinc [cytosol]. Zinc (Zn+2) transport via ABC system (periplasm) (EC 3.6.3.5), encoded by WP_012265315.1 and WP_012265316.1 and WP_012267645.1.

Genes: WP_012267708.1, WP_012266636.1, WP_012263905.1, WP_041804396.1, WP_002798483.1, WP_002797360.1, WP_012266123.1, WP_002762070.1, WP_012264687.1, WP_012265494.1, WP_002798690.1, WP_002798291.1, WP_002798294.1, WP_041803948.1, WP_002762685.1, WP_012264728.1, WP_012266449.1, WP_012267848.1, WP_012268248.1, WP_002760009.1, WP_012265128.1, WP_012265129.1, WP_012265130.1, WP_012265137.1, WP_002797854.1, WP_012265134.1, WP_012265135.1, WP_012265136.1, WP_002795968.1, WP_002797969.1, WP_002797971.1, WP_012266114.1, WP_012265315.1, WP_012265316.1, WP_012267645.1

Subsystem: Inorganic Ion Transport and Metabolism